(R,R)-butane-2,3-diol biosynthesis in Trichoderma arundinaceum

Class: Polyol metabolism. Proteins placed by automatic annotation (unreviewed entries).

Sub-pathway: (R,R)-butane-2,3-diol from pyruvate
Step 2 of 3: acetolactate decarboxylase (EC 4.1.1.5). Genes: TARUN_3968 (A0A395NQP4)
  (2S)-2-acetolactate + H(+) = (R)-acetoin + CO2 [RHEA:21580]
